Methionine biosynthesis in Ferrovum myxofaciens

Genome GCF_013181415.1 (Betaproteobacteria); 6 of 10 orthologous groups present.

- ThrA, Homoserine dehydrogenase (COG0460; EC 1.1.1.3): HO274_RS11185 (WP_031598305.1, 439 aa)
  (1) L-homoserine + NAD(+) = L-aspartate 4-semialdehyde + NADH + H(+). (2) L-homoserine + NADP(+) = L-aspartate 4-semialdehyde + NADPH + H(+)
- MetC, Cystathionine gamma-synthase (COG0626; EC 2.5.1.48): HO274_RS12640 (WP_031597546.1, 403 aa)
  O-succinyl-L-homoserine + L-cysteine = L,L-cystathionine + succinate + H(+)
- MET2, Homoserine O-acetyltransferase (COG2021; EC 2.3.1.31): HO274_RS05295 (WP_273121953.1, 380 aa)
  L-homoserine + acetyl-CoA = O-acetyl-L-homoserine + CoA
- MetH1, Methionine synthase I (cobalamin-dependent), methyltransferase domain (COG0646; EC 2.1.1.13): HO274_RS08020 (WP_273118550.1, 1233 aa)
  (6S)-5-methyl-5,6,7,8-tetrahydrofolate + L-homocysteine = (6S)-5,6,7,8-tetrahydrofolate + L-methionine
- MetH2, Methionine synthase I, cobalamin-binding domain (COG1410; EC 2.1.1.13): HO274_RS08020 (WP_273118550.1, 1233 aa)
  (6S)-5-methyl-5,6,7,8-tetrahydrofolate + L-homocysteine = (6S)-5,6,7,8-tetrahydrofolate + L-methionine
- MetK, S-adenosylmethionine synthetase (COG0192; EC 2.5.1.6): HO274_RS09370 (WP_031595553.1, 385 aa)
  L-methionine + ATP + H2O = S-adenosyl-L-methionine + phosphate + diphosphate
Not found in this genome: MetA (COG1897), MET17 (COG2873), MetE (COG0620), MetK2 (COG1812)
